Pathway: Nicotinate and nicotinamide metabolism - Marinimicrobium sp. C6131
KEGG pathway mke00760
Organism: Marinimicrobium sp. C6131 (Prokaryotes > Bacteria > other Gammaproteobacteria > Marinimicrobium)
Genes are placed on KEGG's reference pathway by orthology. The organism may not use every step.
Class: Metabolism > Metabolism of cofactors and vitamins

NAD biosynthesis, aspartate => quinolinate => NAD (module M00115, complete in this genome)
Step 1: L-Aspartate => Iminoaspartate. L-Aspartate + Oxygen <=> Iminoaspartate + Hydrogen peroxide (R00481, EC 1.4.3.16). Catalysed by L-aspartate oxidase: nadB (OOT55_07445).
Step 2: Iminoaspartate => Quinolinate. Quinolinate + 2 H2O + Orthophosphate <=> Iminoaspartate + Glycerone phosphate (R04292, EC 2.5.1.72). Catalysed by quinolinate synthase: nadA (OOT55_01655).
Step 3: Quinolinate => Nicotinate D-ribonucleotide. Nicotinate D-ribonucleotide + Diphosphate + CO2 <=> Quinolinate + 5-Phospho-alpha-D-ribose 1-diphosphate (R03348, EC 2.4.2.19). Catalysed by nicotinate-nucleotide pyrophosphorylase (carboxylating): nadC (OOT55_01690).
Step 4: Nicotinate D-ribonucleotide <=> Deamino-NAD+. ATP + Nicotinate D-ribonucleotide <=> Diphosphate + Deamino-NAD+ (R03005, EC 2.7.7.18). Catalysed by nicotinate-nucleotide adenylyltransferase: nadD (OOT55_09600).
Step 5: Deamino-NAD+ => NAD+. ATP + Deamino-NAD+ + L-Glutamine + H2O <=> AMP + Diphosphate + NAD+ + L-Glutamate (R00257, EC 6.3.5.1). Catalysed by NAD+ synthase (glutamine-hydrolysing): OOT55_01190.

Further reactions
Succinate semialdehyde => Succinate. Succinate semialdehyde + NAD+ + H2O <=> Succinate + NADH + H+ (R00713, EC 1.2.1.16). Catalysed by succinate-semialdehyde dehydrogenase / glutarate-semialdehyde dehydrogenase: OOT55_05685.
Succinate semialdehyde => Succinate. Succinate semialdehyde + NADP+ + H2O <=> Succinate + NADPH + H+ (R00714, EC 1.2.1.16, 1.2.1.79). Catalysed by succinate-semialdehyde dehydrogenase / glutarate-semialdehyde dehydrogenase: OOT55_05685.
Nicotinate D-ribonucleotide => Nicotinate D-ribonucleoside. Nicotinate D-ribonucleotide + H2O <=> Nicotinate D-ribonucleoside + Orthophosphate (R03346, EC 3.1.3.5). Catalysed by 5'-nucleotidase: OOT55_04815; 5'-nucleotidase / UDP-sugar diphosphatase: nadN (OOT55_08185).
Deamino-NAD+ => Nicotinate D-ribonucleotide. Deamino-NAD+ + H2O <=> AMP + Nicotinate D-ribonucleotide (R03004, EC 3.6.1.22, 3.6.1.9). Catalysed by NAD+ diphosphatase: nudC (OOT55_05295); nucleoside triphosphate diphosphatase: mazG (OOT55_06920).
NAD+ => Nicotinamide D-ribonucleotide. NAD+ + H2O <=> AMP + Nicotinamide D-ribonucleotide (R00103, EC 3.6.1.22, 3.6.1.9). Catalysed by NAD+ diphosphatase: nudC; nucleoside triphosphate diphosphatase: mazG.
Nicotinamide D-ribonucleotide <=> NAD+. ATP + Nicotinamide D-ribonucleotide <=> Diphosphate + NAD+ (R00137, EC 2.7.7.18). Catalysed by nicotinate-nucleotide adenylyltransferase: nadD.
NAD+ => NADP+. ATP + NAD+ <=> ADP + NADP+ (R00104, EC 2.7.1.23). Catalysed by NAD+ kinase: OOT55_04370.
NAD+ <=> NADP+. NADPH + NAD+ <=> NADP+ + NADH (R00112, EC 1.6.1.1). Catalysed by NAD(P) transhydrogenase: sthA (OOT55_05820).
NAD+ <=> NADP+. NADPH + NAD+ + H+ <=> NADP+ + NADH + H+ (R13176, EC 7.1.1.1). Catalysed by proton-translocating NAD(P)+ transhydrogenase subunit alpha: OOT55_15900, OOT55_15905; proton-translocating NAD(P)+ transhydrogenase subunit beta: OOT55_15910.
Nicotinamide D-ribonucleotide => Nicotinate D-ribonucleotide. Nicotinamide D-ribonucleotide + H2O <=> Nicotinate D-ribonucleotide + Ammonia (R02322, EC 3.5.1.42). Catalysed by nicotinamide-nucleotide amidase: OOT55_06755.
Nicotinamide D-ribonucleotide => Nicotinamide-beta-riboside. Nicotinamide D-ribonucleotide + H2O <=> Nicotinamide-beta-riboside + Orthophosphate (R02323, EC 3.1.3.5). Catalysed by 5'-nucleotidase: OOT55_04815; 5'-nucleotidase / UDP-sugar diphosphatase: nadN.

Modules complete in this genome
NAD biosynthesis, aspartate => quinolinate => NAD (M00115)
